A KEGG organism pathway
Organism: Paenibacillus polymyxa CR1 (Prokaryotes > Bacteria > Bacilli > Paenibacillus)
The steps and any description are KEGG's general ones. This genome's genes are matched to them by orthology.

[Genes]
  X809_39695: UDP-phosphate N-acetylglucosaminyl 1-phosphate transferase [K02851; EC 2.7.8.33, 2.7.8.35]
  X809_39025: serine acetyltransferase [K00640; EC 2.3.1.30]

The pathway described above: Exopolysaccharide biosynthesis - Paenibacillus polymyxa CR1
KEGG pathway ppol00543
Class: Metabolism > Glycan biosynthesis and metabolism
